Oxidative phosphorylation - Klebsiella pneumoniae subsp. pneumoniae KPNIH30
KEGG pathway kpw00190
Organism: Klebsiella pneumoniae subsp. pneumoniae KPNIH30 (Prokaryotes > Bacteria > Enterobacteria > Klebsiella)
The steps and any description are KEGG's general ones. This genome's genes are matched to them by orthology.
Class: Metabolism > Energy metabolism

Reactions
  Succinate + Quinone => Fumarate + Hydroquinone. Quinone + Succinate <=> Hydroquinone + Fumarate (R02164, EC 1.3.5.1). Catalysed by succinate dehydrogenase flavoprotein subunit: sdhA (KPNIH30_08060); succinate dehydrogenase iron-sulfur subunit: sdhB (KPNIH30_08065); succinate dehydrogenase cytochrome b subunit: sdhC (KPNIH30_08050); succinate dehydrogenase membrane anchor subunit: sdhD (KPNIH30_08055); succinate dehydrogenase flavoprotein subunit: KPNIH30_02185; succinate dehydrogenase iron-sulfur subunit: KPNIH30_02180; succinate dehydrogenase subunit C: KPNIH30_02175; succinate dehydrogenase subunit D: KPNIH30_02170.
  Ubiquinone + NADH + H+ => Ubiquinol + NAD+. Ubiquinone + NADH + H+ + 4 H+ <=> Ubiquinol + NAD+ + 4 H+ (R11945, EC 7.1.1.2). Catalysed by NADH-quinone oxidoreductase subunit B: KPNIH30_18910; NADH-quinone oxidoreductase subunit E: KPNIH30_18900; NADH-quinone oxidoreductase subunit F: KPNIH30_18895; NADH-quinone oxidoreductase subunit G: KPNIH30_18890; NADH-quinone oxidoreductase subunit H: KPNIH30_18885; NADH-quinone oxidoreductase subunit I: KPNIH30_18880; NADH-quinone oxidoreductase subunit J: KPNIH30_18875; NADH-quinone oxidoreductase subunit K: KPNIH30_18870; NADH-quinone oxidoreductase subunit L: KPNIH30_18865; NADH-quinone oxidoreductase subunit M: KPNIH30_18860; NADH-quinone oxidoreductase subunit N: KPNIH30_18855; NADH-quinone oxidoreductase subunit C/D: KPNIH30_18905.

Other genes on the map
  KPNIH30_18915: NADH:ubiquinone oxidoreductase subunit
  KPNIH30_10430: NADH dehydrogenase [K03885; EC 1.6.5.9]
  KPNIH30_05830: protoheme IX farnesyltransferase [K02257; EC 2.5.1.141]
  KPNIH30_05835: cytochrome o ubiquinol oxidase subunit IV [K02300]
  KPNIH30_05840: cytochrome o ubiquinol oxidase subunit III [K02299]
  KPNIH30_05845: cytochrome o ubiquinol oxidase subunit I [K02298; EC 7.1.1.3]
  KPNIH30_05850: cytochrome o ubiquinol oxidase subunit II [K02297; EC 7.1.1.3]
  KPNIH30_08095: cytochrome d terminal oxidase subunit 1 [K00425; EC 7.1.1.7]
  KPNIH30_10655: cytochrome
  ubiquinol: oxidase subunit I [K00425; EC 7.1.1.7]
  KPNIH30_14820: cytochrome
  KPNIH30_08100: cytochrome d ubiquinol oxidase subunit 2 [K00426; EC 7.1.1.7]
  KPNIH30_10660: ubiquinol oxidase subunit II [K00426; EC 7.1.1.7]
  KPNIH30_14825: ubiquinol oxidase subunit II [K00426; EC 7.1.1.7]
  KPNIH30_08105: hypothetical protein [K00424; EC 7.1.1.7]
  KPNIH30_26745: ATP F0F1 synthase subunit alpha [K02111; EC 7.1.2.2, 7.2.2.1]
  KPNIH30_26735: ATP synthase F0F1 subunit beta [K02112; EC 7.1.2.2, 7.2.2.1]
  KPNIH30_26740: ATP F0F1 synthase subunit gamma [K02115]
  KPNIH30_26750: ATP F0F1 synthase subunit delta [K02113]
  atpC (KPNIH30_26730): ATP synthase F0F1 subunit epsilon [K02114]
  KPNIH30_26765: ATP synthase F0F1 subunit
  KPNIH30_26755: ATP F0F1 synthase subunit
  KPNIH30_26760: ATP F0F1 synthase subunit

Modules complete in this genome
  Fumarate reductase, prokaryotes (M00150)
  Cytochrome bd ubiquinol oxidase (M00153)
  NADH:quinone oxidoreductase, prokaryotes (M00144)
  Succinate dehydrogenase, prokaryotes (M00149)
  Cytochrome o ubiquinol oxidase (M00417)
  F-type ATPase, prokaryotes and chloroplasts (M00157)
